# Nucleotide metabolism > pyrimidines > salvage pathway > uracil phosphoribosyltransferase (UPP)

Organism: Elaeis guineensis
Source: MapMan bin assignment (PLAZA 5.0)

Genes assigned to this bin (2):
- p5.00_sc00084_p0110
- p5.00_sc00112_p0026

Identifier: 6.2.2.2
Parent bin: Nucleotide metabolism > pyrimidines > salvage pathway
